# Protein homeostasis > protein quality control > ER Quality Control (ERQC) machinery > calnexin/calreticulin chaperone system > alpha-1,2 exomannosidase (MNL)

Organism: Olea europaea
Source: MapMan bin assignment (PLAZA 5.0)

Genes assigned to this bin (2):
- Oeu016338.1
- Oeu024599.3

Identifier: 19.1.1.1.4
Parent bin: Protein homeostasis > protein quality control > ER Quality Control (ERQC) machinery > calnexin/calreticulin chaperone system
